Pathway: Nitrogen metabolism - Tardibacter chloracetimidivorans
KEGG pathway sphj00910
Organism: Tardibacter chloracetimidivorans (Prokaryotes > Bacteria > Alphaproteobacteria > Tardibacter)
Derived from the reference map by orthology, which does not show that the pathway is active here.
Class: Metabolism > Energy metabolism

The biological process of the nitrogen cycle is a complex interplay among many microorganisms catalyzing different reactions, where nitrogen is found in various oxidation states ranging from +5 in nitrate to -3 in ammonia. The core nitrogen cycle involves four reduction pathways and two oxidation pathways. Nitrogen fixation is the process of reducing atmospheric molecular nitrogen to ammonia, a biologically useful reduced form incorporated into amino acids and other vital compounds. The ability of fixing atmospheric nitrogen by the nitrogenase enzyme complex is present in restricted prokaryotes (diazotrophs). The other reduction pathways are assimilatory nitrate reduction and dissimilatory nitrate reduction both for conversion to ammonia, and denitrification. Denitrification is a respiration in which nitrate or nitrite is reduced as a terminal electron acceptor under low oxygen or anoxic conditions, producing gaseous nitrogen compounds (N2, NO and N2O) to the atmosphere. The two oxidation pathways are nitrification and anaerobic ammonium oxidation (anammox). Nitrification is the oxidation of ammonia (NH3) with oxygen into nitrite followed by the oxidation of nitrite into nitrate. The first step is performed by ammonia-oxidizing microorganisms (e.g., Nitrosomonas and Nitrosococcus) and the second step by nitrite-oxidizing microorganisms (e.g., Nitrobacter). Anammox is a biochemical process of oxidizing ammonium (NH4+) into dinitrogen gas (N2) using nitrite as an electron acceptor. It occurs in the anammoxosome, a membrane bound compartment inside the cytoplasm, of anammox bacteria (e.g., Planctomycetes).

[Assimilatory nitrate reduction, nitrate => ammonia (module M00531, complete in this genome)]
Step 1: Nitrate <=> Nitrite. Nitrite + Acceptor + H2O <=> Nitrate + Reduced acceptor (R00798, EC 1.7.99.-). Catalysed by assimilatory nitrate reductase catalytic subunit: BSL82_03015.
Step 2: Nitrite => Ammonia. Ammonia + 3 NAD+ + 2 H2O <=> Nitrite + 3 NADH + 3 H+ (R00787, EC 1.7.1.4). Catalysed by nitrite reductase [NAD(P)H] small subunit: BSL82_03010; nitrite reductase [NAD(P)H] large subunit: BSL82_03005. Alternatively: Ammonia + 3 NADP+ + 2 H2O <=> Nitrite + 3 NADPH + 3 H+ (R00789, EC 1.7.1.4). Catalysed by nitrite reductase [NAD(P)H] small subunit: BSL82_03010; nitrite reductase [NAD(P)H] large subunit: BSL82_03005.

[Further reactions]
  Nitric oxide => Nitrous oxide. 2 Nitric oxide + 2 Ferrocytochrome c + 2 H+ <=> Nitrous oxide + 2 Ferricytochrome c + H2O (R00294, EC 1.7.2.5). Catalysed by nitric oxide reductase subunit B: BSL82_19270.
  Ammonia => L-Glutamine. ATP + L-Glutamate + Ammonia <=> ADP + Orthophosphate + L-Glutamine (R00253, EC 6.3.1.2). Catalysed by glutamine synthetase: BSL82_12670.
  L-Glutamate <=> Ammonia. L-Glutamate + NAD+ + H2O <=> 2-Oxoglutarate + Ammonia + NADH + H+ (R00243, EC 1.4.1.2). Catalysed by glutamate dehydrogenase: BSL82_12085.
  L-Glutamate <=> Ammonia. L-Glutamate + NADP+ + H2O <=> 2-Oxoglutarate + Ammonia + NADPH + H+ (R00248, EC 1.4.1.13). Catalysed by glutamate synthase (NADPH) large chain: BSL82_03075; glutamate synthase (NADPH) small chain: gltD (BSL82_03070).
  L-Glutamine => L-Glutamate. 2 L-Glutamate + NADP+ <=> L-Glutamine + 2-Oxoglutarate + NADPH + H+ (R00114, EC 1.4.1.13). Catalysed by glutamate synthase (NADPH) large chain: BSL82_03075; glutamate synthase (NADPH) small chain: gltD.
  CO2 => HCO3-. HCO3- + H+ <=> CO2 + H2O (R10092, EC 4.2.1.1). Catalysed by carbonic anhydrase: BSL82_05195, BSL82_06235.
  2-Nitropropane => Nitrite. Ethylnitronate + Oxygen + Reduced FMN <=> Acetaldehyde + Nitrite + FMN + H2O (R00025, EC 1.13.12.16). Catalysed by nitronate monooxygenase: BSL82_01530, BSL82_15105, BSL82_10805, BSL82_11070, BSL82_11170.

[Other genes on the map]
  BSL82_03000: MFS transporter [K02575]
  BSL82_14910: nitrate ABC transporter substrate-binding protein [K15576]
  BSL82_14915: nitrate ABC transporter permease [K15577]
  BSL82_14920: nitrate/sulfonate/bicarbonate ABC transporter ATP-binding protein [K15578; EC 7.3.2.4]

[Compounds on the reference map, across all species]
Oxygen; CO2; Ammonia; L-Glutamate; Formate; L-Glutamine; Nitrite; Carbamoyl phosphate; Hydroxylamine; Nitrate; HCO3-; Formamide; Nitric oxide; Nitrogen; Nitrile; Nitrous oxide; Cyanate; Carbamate; Hydrazine; Nitroalkane

[Modules complete in this genome]
  Assimilatory nitrate reduction, nitrate => ammonia (M00531)

[Related pathways]
  Arginine biosynthesis; Alanine, aspartate and glutamate metabolism; Cyanoamino acid metabolism; Glyoxylate and dicarboxylate metabolism; Methane metabolism
